Organism: Gossypium raimondii

Inferred computationally, by protein orthology, from the curated rice pathway; names of forms and residue numbers follow that pathway's proteins.

Steps (the source gives no order; links and order are inferred where one step's product is used by another):

(1) Expression of PRR95
Outputs: Homologues of PRR95
Takes place in: nucleoplasm
Where:
  Homologues of PRR95 = any of LOC105802847, LOC105780403, LOC105801851, LOC105765410
Followed by: step 2

(2) Expression of CCA1
Outputs: Homologues of CCA1
Takes place in: nucleoplasm
Activators (+): CK2 alpha:CK2 beta | PIF3:PHYA
Inhibitors (-): Homologues of PRR73 | Homologues of PRR95 | Homologues of CHE
Where:
  Homologues of CCA1 = any of LOC105763979, LOC105763978, LOC105802855
  CK2 alpha:CK2 beta = complex of Homologues of CK2 beta, Homologues of CK2 alpha
  Homologues of CK2 beta = any of LOC105801980, LOC105765053, LOC105791994, LOC105790306, LOC105789320, LOC105791713, LOC105763762, LOC105802525
  Homologues of CK2 alpha = any of LOC105787665, LOC105787664, LOC105804014
  Homologues of PRR73 = any of LOC105780145, LOC105761814, LOC105769855, LOC105799892
  Homologues of CHE = any of LOC105794977, LOC105782793, LOC105764141
  PIF3:PHYA = complex of Ghost homologue of PIF3, Homologues of PfrA
  Homologues of PfrA = any of LOC105782636, LOC105804796
Followed by: step 4, step 3

(3) Phosphorylation of CCA1
Inputs: Homologues of CCA1 + ATP
Outputs: ADP + phosphorylated Homologues of CCA1
Takes place in: nucleoplasm
Catalyst: CK2 alpha:CK2 beta, protein serine/threonine kinase activity (EC 2.7.11.-)
Followed by: step 4

(4) Expression of PRR1/TOC1
Outputs: LOC105788428
Takes place in: nucleoplasm
Inhibitors (-): Homologues of CCA1
Followed by: step 5, step 6

(5) Expression of CHE
Outputs: Homologues of CHE
Takes place in: nucleoplasm
Inhibitors (-): LOC105788428
Followed by: step 2

(6) ubiquitin mediated degradation of TOC1
Inputs: LOC105788428
Takes place in: nucleoplasm
Inhibitors (-): ZTL:GI
Where:
  ZTL:GI = complex of Homologues of ZTL, Ghost homologue of OsGI
  Homologues of ZTL = any of LOC105767369, LOC105790193

(7) conversion of active PHYA into inactive PHYA
Inputs: Homologues of PrA (active)
Outputs: Homologues of PrA (inactive)
Takes place in: cytosol
Where:
  Homologues of PrA = any of LOC105782636, LOC105804796
Followed by: step 9, step 8

(8) conversion of inactive PHYA into active PHYA
Inputs: Homologues of PrA (inactive)
Outputs: Homologues of PrA (active)
Takes place in: cytosol
Followed by: step 9, step 7

(9) translocation of PHYA from cytosol to nucleoplasm
Inputs: Homologues of PrA [cytosol]
Outputs: Homologues of PfrA [nucleoplasm]

(10) conversion of active PHYB into inactive PHYB
Inputs: LOC105776987 (active)
Outputs: LOC105776987 (inactive)
Takes place in: cytosol
Activators (+): Far-red light
Where:
  Far-red light = photon
Followed by: step 12, step 11

(11) conversion of inactive PHYB into active PHYB
Inputs: LOC105776987 (inactive)
Outputs: LOC105776987 (active)
Takes place in: cytosol
Activators (+): Red light
Where:
  Red light = photon
Followed by: step 12, step 10

(12) translocation of PHYB from cytosol to nucleoplasm
Inputs: LOC105776987 [cytosol]
Outputs: LOC105776987 [nucleoplasm]

(13) Activation of CRY
Outputs: CRY
Takes place in: nucleoplasm
Activators (+): Blue light
Where:
  CRY = any of Homologues of CRY1, Homologues of CRY2
  Homologues of CRY1 = any of LOC105769533, LOC105770168
  Homologues of CRY2 = any of LOC105796727, LOC105800655
  Blue light = photon
Followed by: step 14

(14) Formation of COP1:SPA1 complex
Inputs: Homologues of COP1 + Homologues of SPA1
Outputs: COP1:SPA1
Takes place in: nucleoplasm
Inhibitors (-): CRY
Where:
  Homologues of COP1 = any of LOC105803450, LOC105777924
  Homologues of SPA1 = any of LOC105765283, LOC105802777
  COP1:SPA1 = complex of Homologues of COP1, Homologues of SPA1
Followed by: step 15

(15) ubiquitin mediated degradation of HY5
Inputs: LOC105792837
Takes place in: nucleoplasm
Inhibitors (-): COP1:SPA1

Members (40): LOC105761814, LOC105763762, LOC105763978, LOC105763979, LOC105764141, LOC105765053, LOC105765283, LOC105765410, LOC105767369, LOC105769533, LOC105769855, LOC105770168, LOC105776987, LOC105777924, LOC105780145, LOC105780403, LOC105782636, LOC105782793, LOC105787664, LOC105787665, LOC105788428, LOC105789320, LOC105790193, LOC105790306, LOC105791713, LOC105791994, LOC105792837, LOC105794977, LOC105796727, LOC105799892, LOC105800655, LOC105801851, LOC105801980, LOC105802525, LOC105802777, LOC105802847, LOC105802855, LOC105803450, LOC105804014, LOC105804796

These steps make up the pathway: Circadian rhythm
Plant Reactome R-GRA-8933811; GO: circadian rhythm (GO:0007623)